EMBL GEMs Devosia geojensis BD c194: Cysteine Metabolism
Organism: Devosia geojensis BD c194
10 reactions and 18 genes.
The model file names no subsystems; reactions are grouped by the subsystem or pathway that their identifiers have in BiGG, VMH, KEGG or MetaCyc, so a group may be only a fragment of its pathway.

1. Alanyl aminopeptidase (cys-gly), EC 3.4.13.18
   Cys-Gly + H2O -> L-Cysteine + Glycine  (cytosol)
   Genes: WP_046106882.1 or WP_046107216.1 or WP_046108280.1

2. Cysteine Desulfhydrase, EC 4.4.1.8
   L-Cysteine + H2O -> Hydrogen sulfide + Ammonium + Pyruvate  (cytosol)
   Genes: WP_046107597.1

3. Cysteine synthase, EC 2.5.1.65
   O-Acetyl-L-serine + Hydrogen sulfide -> Acetate + L-Cysteine + H+  (cytosol)
   Genes: WP_046109721.1

4. Sulfate adenyltransferase, EC 2.7.7.4
   ATP + GTP + H2O + Sulfate -> Adenosine 5'-phosphosulfate + GDP + Phosphate + Diphosphate  (cytosol)
   Genes: WP_046107476.1

5. Adenylyl-sulfate kinase, EC 2.7.1.25
   Adenosine 5'-phosphosulfate + ATP -> ADP + H+ + 3'-Phosphoadenylyl sulfate  (cytosol)
   Genes: WP_046108385.1

6. Phosphoadenylyl-sulfate reductase (thioredoxin), EC 1.8.4.8
   3'-Phosphoadenylyl sulfate + Reduced thioredoxin -> 2 H+ + Adenosine 3',5'-bisphosphate + Sulfite + Oxidized thioredoxin  (cytosol)
   Genes: WP_046109821.1 or WP_046110571.1 or WP_083989033.1

7. 3',5'-bisphosphate nucleotidase, EC 3.1.3.7
   H2O + Adenosine 3',5'-bisphosphate -> AMP + Phosphate  (cytosol)
   Genes: WP_046109868.1 or WP_046110011.1 or WP_083988639.1

8. Phosphoadenylyl-sulfate reductase (glutaredoxin), EC 1.8.4.8
   Glutaredoxin (reduced) + 3'-Phosphoadenylyl sulfate -> Glutaredoxin (oxidized) + 2 H+ + Adenosine 3',5'-bisphosphate + Sulfite  (cytosol)
   Genes: WP_046110045.1

9. Serine O-acetyltransferase, EC 2.3.1.30
   Acetyl-CoA + L-Serine <-> O-Acetyl-L-serine + CoA  (cytosol)
   Genes: WP_046108407.1 or WP_046108738.1 or WP_083988948.1

10. O-acetyl-L-serine sulfhydrylase, EC 2.5.1.47
   O-Acetyl-L-serine + Thiosulfate -> Acetate + S-Sulfo-L-cysteine  (cytosol)
   Genes: WP_046107796.1